Organism: Chlorocebus sabaeus
Source: Rat Genome Database Pathway Ontology annotations
Evidence codes: ISO sequence orthology

Genes annotated directly (6):
- AR (androgen receptor): ISO PMID:18008377
- PTEN (phosphatase and tensin homolog): ISO PMID:18008377
- PIK3CA (phosphatidylinositol-4,5-bisphosphate 3-kinase catalytic subunit alpha): ISO PMID:23759327
- TP53 (tumor protein p53): ISO PMID:23759327
- NCOR2 (nuclear receptor corepressor 2): ISO PMID:23759327
- NCOA2 (nuclear receptor coactivator 2): ISO PMID:23759327

Pathway: prostate cancer pathway
Prostate cancer is a frequent form of cancer in men over the age of fifty. It is usually asymptomatic but when in an advanced stage, it may spread to other parts of the body, causing symptoms others than those sometimes observed. Several susceptibility as well as defective genes have been identified.
Identifier: PW:0000609
Synonyms: familial prostate cancer pathway; hereditary prostate cancer pathway; malignant tumor of the prostate pathway; prostatic cancer pathway
Parent terms: is a urogenital cancer pathway
